L-tryptophan degradation via kynurenine pathway in Nocardiopsis aegyptia

Class: Amino-acid degradation. Proteins placed by automatic annotation (unreviewed entries).

Sub-pathway: L-kynurenine from L-tryptophan
Step 1 of 2: tryptophan 2,3-dioxygenase (EC 1.13.11.11). Genes: kynA (HNR10_001304, A0A7Z0J8S6)
  L-tryptophan + O2 = N-formyl-L-kynurenine [RHEA:24536]
